23S rRNA modification in Candidatus Thioglobus autotrophicus

Genome GCF_001293165.1 (Gammaproteobacteria); 5 of 12 orthologous groups present.

- RlmE, 23S rRNA U2552 (ribose-2'-O)-methylase RlmE/FtsJ (COG0293; EC 2.1.1.166): SP60_RS01165 (WP_082319613.1, 205 aa)
  uridine(2552) in 23S rRNA + S-adenosyl-L-methionine = 2'-O-methyluridine(2552) in 23S rRNA + S-adenosyl-L-homocysteine + H(+)
- RlmH, 23S rRNA pseudoU1915 N3-methylase RlmH (COG1576; EC 2.1.1.177): SP60_RS01390 (WP_053950938.1, 155 aa)
  pseudouridine(1915) in 23S rRNA + S-adenosyl-L-methionine = N(3)-methylpseudouridine(1915) in 23S rRNA + S-adenosyl-L-homocysteine + H(+)
- RlmN, 23S rRNA A2503 and tRNA A37 adenine C2-methylase RlmN (COG0820; EC 2.1.1.192): SP60_RS01070 (WP_053950883.1, 357 aa)
  (1) adenosine(2503) in 23S rRNA + 2 reduced [2Fe-2S]-[ferredoxin] + 2 S-adenosyl-L-methionine = 2-methyladenosine(2503) in 23S rRNA + 5'-deoxyadenosine + L-methionine + 2 oxidized [2Fe-2S]-[ferredoxin] + S-adenosyl-L-homocysteine. (2) adenosine(37) in tRNA + 2 reduced [2Fe-2S]-[ferredoxin] + 2 S-adenosyl-L-methionine = 2-methyladenosine(37) in tRNA + 5'-deoxyadenosine + L-methionine + 2 oxidized [2Fe-2S]-[ferredoxin] + S-adenosyl-L-homocysteine
- RlhA, 23S rRNA C2501 and tRNA U34 5'-hydroxylation protein RlhA/YrrN/YrrO (COG0826): SP60_RS01045 (WP_053950878.1, 451 aa), SP60_RS03970 (WP_053951392.1, 304 aa), SP60_RS03975 (WP_053951393.1, 329 aa)
- RluA, 23S rRNA- or tRNA-specific pseudouridine synthase RluA (COG0564; EC 5.4.99.28;EC 5.4.99.29): SP60_RS00455 (WP_053950772.1, 298 aa), SP60_RS00970 (WP_082319609.1, 271 aa), SP60_RS01355 (WP_053950934.1, 316 aa), SP60_RS04520 (WP_053951492.1, 303 aa)
  uridine(32) in tRNA = pseudouridine(32) in tRNA; uridine(746) in 23S rRNA = pseudouridine(746) in 23S rRNA
Not found in this genome: RlmF (COG3129), RlmJ (COG2961), RlmK (COG1092), RlmL (COG0116), RlmM (COG2933), MrnC (COG1939), YhaM (COG3481)
